# Non-homologous end-joining - Paracoccus contaminans
KEGG pathway pcon03450
Organism: Paracoccus contaminans (Prokaryotes > Bacteria > Alphaproteobacteria > Paracoccus)
Derived from the reference map by orthology, which does not show that the pathway is active here.
Class: Genetic Information Processing > Replication and repair

## Genes
B0A89_10540: Ku protein [K10979]
B0A89_10545: DNA ligase D [K01971; EC 6.5.1.1]
